LPS core biosynthesis in Algicella marina

Class: Bacterial outer membrane biogenesis. Proteins placed by automatic annotation (unreviewed entries).

Member: lipid IVA 3-deoxy-D-manno-octulosonic acid transferase (EC 2.4.99.12). Genes: GO499_17080 (A0A6P1T434)
  lipid IVA (E. coli) + CMP-3-deoxy-beta-D-manno-octulosonate = alpha-Kdo-(2->6)-lipid IVA (E. coli) + CMP + H(+) [RHEA:28066]
